Organism: Medicago truncatula
Source: MapMan bin assignment (PLAZA 5.0)

Genes assigned to this bin (2):
- Medtr0036s0040
- Medtr2g102470

MapMan bin: Cell cycle organisation > mitosis and meiosis > sister chromatid separation > cohesin establishment > N-acetyltransferase cohesin cofactor (CTF7)
Identifier: 13.3.4.3.3
Parent bin: Cell cycle organisation > mitosis and meiosis > sister chromatid separation > cohesin establishment
